Heme O biosynthesis in Blastopirellula retiformator

Class: Porphyrin-containing compound metabolism. Proteins placed by automatic annotation (unreviewed entries).

Sub-pathway: heme O from protoheme
Step 1 of 1: heme o synthase (EC 2.5.1.141). Genes: ctaB1 (Enr8_13940, A0A5C5VNZ5)
  heme b + (2E,6E)-farnesyl diphosphate + H2O = Fe(II)-heme o + diphosphate [RHEA:28070]
